D-ribose degradation in Tribonema minus

Class: Carbohydrate metabolism. Proteins placed by automatic annotation (unreviewed entries).

Sub-pathway: D-ribose 5-phosphate from beta-D-ribopyranose
Step 2 of 2: ribokinase (EC 2.7.1.15). Genes: JKP88DRAFT_269747 (A0A835YZQ8)
  D-ribose + ATP = D-ribose 5-phosphate + ADP + H(+) [RHEA:13697]
